Tricarboxylic acid cycle in Lentimicrobium saccharophilum

Class: Carbohydrate metabolism. Proteins placed by automatic annotation (unreviewed entries).

Sub-pathway: isocitrate from oxaloacetate
Step 2 of 2: aconitate hydratase (EC 4.2.1.3). Genes: leuC (TBC1_11845, A0A0S7BZD4), TBC1_11862 (A0A0S7C1R8), TBC1_12111 (A0A0S7C4E3)
  citrate = D-threo-isocitrate [RHEA:10336]

Sub-pathway: succinate from succinyl-CoA (ligase route)
Step 1 of 1: succinate--CoA ligase (ADP-forming) (EC 6.2.1.5); succinate--CoA ligase (GDP-forming) (EC 6.2.1.4). Genes: sucC (TBC1_11838, A0A0S7BR07), sucD (TBC1_12416, A0A0S7C6R0)
  succinate + ATP + CoA = succinyl-CoA + ADP + phosphate [RHEA:17661]
  GTP + succinate + CoA = succinyl-CoA + GDP + phosphate [RHEA:22120]

Not placed at a step:
Other members. Genes: TBC1_12964 (A0A0S7C7D1)
